Pathway: Lipoic acid metabolism - Deinococcus sonorensis
KEGG pathway dsc00785
Organism: Deinococcus sonorensis (Prokaryotes > Bacteria > Deinococcota > Deinococcus)
The steps and any description are KEGG's general ones. This genome's genes are matched to them by orthology.
Only part of this genome's gene assignments is listed here.
Class: Metabolism > Metabolism of cofactors and vitamins

[Pyruvate oxidation, pyruvate => acetyl-CoA (module M00307, complete in this genome)]
1) Pyruvate + Thiamin diphosphate => 2-(alpha-Hydroxyethyl)thiamine diphosphate. Pyruvate + Thiamin diphosphate <=> 2-(alpha-Hydroxyethyl)thiamine diphosphate + CO2 (R00014, EC 1.2.4.1). Catalysed by pyruvate dehydrogenase E1 component: aceE (ABOD76_12465).
2) 2-(alpha-Hydroxyethyl)thiamine diphosphate + Enzyme N6-(lipoyl)lysine <=> [Dihydrolipoyllysine-residue acetyltransferase] S-acetyldihydrolipoyllysine + Thiamin diphosphate (R03270, EC 1.2.4.1). Catalysed by pyruvate dehydrogenase E1 component: aceE.
3) [Dihydrolipoyllysine-residue acetyltransferase] S-acetyldihydrolipoyllysine => Acetyl-CoA + Enzyme N6-(dihydrolipoyl)lysine. Acetyl-CoA + Enzyme N6-(dihydrolipoyl)lysine <=> CoA + [Dihydrolipoyllysine-residue acetyltransferase] S-acetyldihydrolipoyllysine (R02569, EC 2.3.1.12). Catalysed by pyruvate dehydrogenase E2 component (dihydrolipoyllysine-residue acetyltransferase): aceF (ABOD76_12470).
Alternative to steps 1-3: Pyruvate => Acetyl-CoA. Pyruvate + CoA + NAD+ <=> Acetyl-CoA + CO2 + NADH + H+ (R00209, EC 1.2.1.104). Catalysed by pyruvate dehydrogenase E1 component: aceE; dihydrolipoyl dehydrogenase: lpdA (ABOD76_09950), lpdA (ABOD76_11245); pyruvate dehydrogenase E2 component (dihydrolipoyllysine-residue acetyltransferase): aceF.
4) Enzyme N6-(dihydrolipoyl)lysine <=> Enzyme N6-(lipoyl)lysine. Enzyme N6-(dihydrolipoyl)lysine + NAD+ <=> Enzyme N6-(lipoyl)lysine + NADH + H+ (R07618, EC 1.8.1.4). Catalysed by dihydrolipoyl dehydrogenase: lpdA.

[Lipoic acid biosynthesis, plants and bacteria, octanoyl-ACP => dihydrolipoyl-E2/H (module M00881, complete in this genome)]
1) Octanoyl-[acp] => [Lipoyl-carrier protein E2]-N6-octanoyl-L-lysine. Octanoyl-[acp] + Lipoyl-carrier protein E2 <=> [Lipoyl-carrier protein E2]-N6-octanoyl-L-lysine + Acyl-carrier protein (R12427, EC 2.3.1.181). Catalysed by lipoyl(octanoyl) transferase: lipB (ABOD76_10365).
2) [Lipoyl-carrier protein E2]-N6-octanoyl-L-lysine => Enzyme N6-(dihydrolipoyl)lysine. [Lipoyl-carrier protein E2]-N6-octanoyl-L-lysine + [Fe-S] cluster scaffold protein carrying a [4Fe-4S]2+ cluster + 2 S-Adenosyl-L-methionine + 2 Reduced [2Fe-2S] ferredoxin + 8 H+ <=> Enzyme N6-(dihydrolipoyl)lysine + [Fe-S] cluster scaffold protein + 2 Hydrogen sulfide + 4 Fe2+ + 2 L-Methionine + 2 5'-Deoxyadenosine + 2 Oxidized [2Fe-2S] ferredoxin (R12423, EC 2.8.1.8). Catalysed by lipoyl synthase: lipA (ABOD76_10370).
3) From the substrate of step 1: Octanoyl-[acp] => [Glycine cleavage system H]-N6-octanoyl-L-lysine. Octanoyl-[acp] + Glycine cleavage system H <=> [Glycine cleavage system H]-N6-octanoyl-L-lysine + Acyl-carrier protein (R12428, EC 2.3.1.181). Catalysed by lipoyl(octanoyl) transferase: lipB.
4) [Glycine cleavage system H]-N6-octanoyl-L-lysine => Dihydrolipoylprotein. [Glycine cleavage system H]-N6-octanoyl-L-lysine + [Fe-S] cluster scaffold protein carrying a [4Fe-4S]2+ cluster + 2 S-Adenosyl-L-methionine + 2 Reduced [2Fe-2S] ferredoxin + 8 H+ <=> Dihydrolipoylprotein + [Fe-S] cluster scaffold protein + 2 Hydrogen sulfide + 4 Fe2+ + 2 L-Methionine + 2 5'-Deoxyadenosine + 2 Oxidized [2Fe-2S] ferredoxin (R12424, EC 2.8.1.8). Catalysed by lipoyl synthase: lipA.

[Glycine cleavage system (module M00621, partly present)]
1) Glycine + Lipoylprotein <=> [Protein]-S8-aminomethyldihydrolipoyllysine + CO2 (R03425, EC 1.4.4.2). Catalysed by glycine cleavage system P protein (glycine dehydrogenase): gcvP (ABOD76_18775).
2) [Protein]-S8-aminomethyldihydrolipoyllysine + Tetrahydrofolate <=> Dihydrolipoylprotein + 5,10-Methylenetetrahydrofolate + Ammonia. Reaction R04125.
3) Dihydrolipoylprotein <=> Lipoylprotein. Dihydrolipoylprotein + NAD+ <=> Lipoylprotein + NADH + H+ (R03815, EC 1.8.1.4). Catalysed by dihydrolipoyl dehydrogenase: lpdA.
4) From the substrate of step 2: Glycine + Tetrahydrofolate => Ammonia + 5,10-Methylenetetrahydrofolate. Glycine + Tetrahydrofolate + NAD+ <=> 5,10-Methylenetetrahydrofolate + Ammonia + CO2 + NADH + H+ (R01221, EC 1.4.1.27). Catalysed by glycine cleavage system P protein (glycine dehydrogenase): gcvP; dihydrolipoyl dehydrogenase: lpdA; glycine cleavage system H protein: gcvH (ABOD76_18770).

[Further reactions]
Links Enzyme N6-(dihydrolipoyl)lysine + 2-Methylpropanoyl-CoA and [Dihydrolipoyllysine-residue (2-methylpropanoyl)transferase] S-(2-methylpropanoyl)dihydrolipoyllysine. 2-Methylpropanoyl-CoA + Enzyme N6-(dihydrolipoyl)lysine <=> CoA + [Dihydrolipoyllysine-residue (2-methylpropanoyl)transferase] S-(2-methylpropanoyl)dihydrolipoyllysine (R02662, EC 2.3.1.168). Catalysed by 2-oxoisovalerate dehydrogenase E2 component (dihydrolipoyl transacylase): ABOD76_08245, ABOD76_09945.
Links Enzyme N6-(dihydrolipoyl)lysine + (S)-2-Methylbutanoyl-CoA and [Dihydrolipoyllysine-residue (2-methylpropanoyl)transferase] S-(2-methylbutanoyl)dihydrolipoyllysine. (S)-2-Methylbutanoyl-CoA + Enzyme N6-(dihydrolipoyl)lysine <=> CoA + [Dihydrolipoyllysine-residue (2-methylpropanoyl)transferase] S-(2-methylbutanoyl)dihydrolipoyllysine (R03174, EC 2.3.1.168). Catalysed by 2-oxoisovalerate dehydrogenase E2 component (dihydrolipoyl transacylase): ABOD76_08245, ABOD76_09945.
Links Enzyme N6-(dihydrolipoyl)lysine + 3-Methylbutanoyl-CoA and [Dihydrolipoyllysine-residue (2-methylpropanoyl)transferase] S-(3-methylbutanoyl)dihydrolipoyllysine. 3-Methylbutanoyl-CoA + Enzyme N6-(dihydrolipoyl)lysine <=> CoA + [Dihydrolipoyllysine-residue (2-methylpropanoyl)transferase] S-(3-methylbutanoyl)dihydrolipoyllysine (R04097, EC 2.3.1.168). Catalysed by 2-oxoisovalerate dehydrogenase E2 component (dihydrolipoyl transacylase): ABOD76_08245, ABOD76_09945.
[Dihydrolipoyllysine-residue succinyltransferase] S-glutaryldihydrolipoyllysine => Enzyme N6-(dihydrolipoyl)lysine + Glutaryl-CoA. Glutaryl-CoA + Enzyme N6-(dihydrolipoyl)lysine <=> CoA + [Dihydrolipoyllysine-residue succinyltransferase] S-glutaryldihydrolipoyllysine (R02571, EC 2.3.1.61). Catalysed by 2-oxoglutarate dehydrogenase E2 component (dihydrolipoamide succinyltransferase): odhB (ABOD76_11440).
[Dihydrolipoyllysine-residue succinyltransferase] S-succinyldihydrolipoyllysine => Succinyl-CoA + Enzyme N6-(dihydrolipoyl)lysine. Succinyl-CoA + Enzyme N6-(dihydrolipoyl)lysine <=> CoA + [Dihydrolipoyllysine-residue succinyltransferase] S-succinyldihydrolipoyllysine (R02570, EC 2.3.1.61). Catalysed by 2-oxoglutarate dehydrogenase E2 component (dihydrolipoamide succinyltransferase): odhB.

[Modules complete in this genome]
Pyruvate oxidation, pyruvate => acetyl-CoA (M00307)
Lipoic acid biosynthesis, plants and bacteria, octanoyl-ACP => dihydrolipoyl-E2/H (M00881)
